Protein translocation > chloroplast > outer envelope insertion system > chaperone (AKR2)
Chara braunii, MapMan bin assignment (PLAZA 5.0)

Identifier: 23.1.1.1
Parent bin: Protein translocation > chloroplast > outer envelope insertion system

Genes assigned to this bin (1):
- CBR_g37530
